Protein homeostasis > proteolysis > metallopeptidase activities > M48-class metallopeptidase activities > zinc metalloprotease (PGM48)
Manihot esculenta, MapMan bin assignment (MapMan store resource 540)

Identifier: 19.4.5.5.1
Parent bin: Protein homeostasis > proteolysis > metallopeptidase activities > M48-class metallopeptidase activities

Genes assigned to this bin (1):
- LOC110601539 (protease HtpX homolog)
